Pathway: Biotin metabolism - Actinomycetospora sp. NBC_00405
KEGG pathway acty00780
Organism: Actinomycetospora sp. NBC_00405 (Prokaryotes > Bacteria > Actinomycetota > Actinomycetospora)
Genes are placed on KEGG's reference pathway by orthology. The organism may not use every step.
Class: Metabolism > Metabolism of cofactors and vitamins

Biotin biosynthesis, pimeloyl-ACP/CoA => biotin (module M00123, complete in this genome)
1. Pimeloyl-[acyl-carrier protein] => 8-Amino-7-oxononanoate. Pimeloyl-[acyl-carrier protein] + L-Alanine <=> 8-Amino-7-oxononanoate + Acyl-carrier protein + CO2 (R10124, EC 2.3.1.47). Catalysed by 8-amino-7-oxononanoate synthase: OG774_03375.
2. New starting compound: Pimeloyl-CoA => 8-Amino-7-oxononanoate. Pimeloyl-CoA + L-Alanine <=> 8-Amino-7-oxononanoate + CoA + CO2 (R03210, EC 2.3.1.47). Catalysed by 8-amino-7-oxononanoate synthase: OG774_03375.
3. 8-Amino-7-oxononanoate => 7,8-Diaminononanoate. S-Adenosyl-L-methionine + 8-Amino-7-oxononanoate <=> S-Adenosyl-4-methylthio-2-oxobutanoate + 7,8-Diaminononanoate (R03231, EC 2.6.1.62). Catalysed by adenosylmethionine---8-amino-7-oxononanoate aminotransferase: OG774_03365.
4. 7,8-Diaminononanoate => Dethiobiotin. ATP + 7,8-Diaminononanoate + CO2 <=> ADP + Orthophosphate + Dethiobiotin (R03182, EC 6.3.3.3). Catalysed by dethiobiotin synthetase: bioD (OG774_03390).
5. Dethiobiotin => Biotin. Dethiobiotin + Sulfur donor + 2 S-Adenosyl-L-methionine + 2 e- + 2 H+ <=> Biotin + 2 L-Methionine + 2 5'-Deoxyadenosine (R01078, EC 2.8.1.6). Catalysed by biotin synthase: bioB (OG774_03395).

Further reactions
Malonyl-[acp] methyl ester => 3-Ketoglutaryl-[acp] methyl ester. Malonyl-[acp] methyl ester + Malonyl-[acyl-carrier protein] <=> 3-Ketoglutaryl-[acp] methyl ester + CO2 + Acyl-carrier protein (R10115, EC 2.3.1.179). Catalysed by 3-oxoacyl-[acyl-carrier-protein] synthase II: OG774_01645.
3-Ketoglutaryl-[acp] methyl ester => 3-Hydroxyglutaryl-[acp] methyl ester. 3-Ketoglutaryl-[acp] methyl ester + NADPH + H+ <=> 3-Hydroxyglutaryl-[acp] methyl ester + NADP+ (R10116, EC 1.1.1.100). Catalysed by 3-oxoacyl-[acyl-carrier protein] reductase: OG774_01890, OG774_02370, OG774_05420, OG774_07240, OG774_14865, OG774_16500, OG774_26330.
Glutaryl-[acp] methyl ester => 3-Ketopimeloyl-[acp] methyl ester. Glutaryl-[acp] methyl ester + Malonyl-[acyl-carrier protein] <=> 3-Ketopimeloyl-[acp] methyl ester + CO2 + Acyl-carrier protein (R10119, EC 2.3.1.179). Catalysed by 3-oxoacyl-[acyl-carrier-protein] synthase II: OG774_01645.
3-Ketopimeloyl-[acp] methyl ester => 3-Hydroxypimeloyl-[acp] methyl ester. 3-Ketopimeloyl-[acp] methyl ester + NADPH + H+ <=> 3-Hydroxypimeloyl-[acp] methyl ester + NADP+ (R10120, EC 1.1.1.100). Catalysed by 3-oxoacyl-[acyl-carrier protein] reductase: OG774_01890, OG774_02370, OG774_05420, OG774_07240, OG774_14865, OG774_16500, OG774_26330.
8-Amino-7-(carboxyamino)nonanoate => Dethiobiotin. 8-Amino-7-(carboxyamino)nonanoate + ATP <=> Dethiobiotin + ADP + Orthophosphate (R12934, EC 6.3.3.3). Catalysed by dethiobiotin synthetase: bioD.
Biotin => Biotinyl-5'-AMP. ATP + Biotin <=> Diphosphate + Biotinyl-5'-AMP (R01074, EC 6.3.4.15). Catalysed by BirA family transcriptional regulator, biotin operon repressor / biotin---[acetyl-CoA-carboxylase] ligase: OG774_12945.
Biotinyl-5'-AMP => Holo-[carboxylase]. Biotinyl-5'-AMP + Apo-[carboxylase] <=> AMP + Holo-[carboxylase] (R05145, EC 6.3.4.15). Catalysed by BirA family transcriptional regulator, biotin operon repressor / biotin---[acetyl-CoA-carboxylase] ligase: OG774_12945.

Modules complete in this genome
Biotin biosynthesis, pimeloyl-ACP/CoA => biotin (M00123)
